A KEGG organism pathway
Organism: Thermoanaerobacterium sp. RBIITD (Prokaryotes > Bacteria > Clostridia > Thermoanaerobacterium)
Derived from the reference map by orthology, which does not show that the pathway is active here.
Only part of this genome's gene assignments is listed here.

Reactions:
Sulfate <=> Adenylyl sulfate. ATP + Sulfate <=> Diphosphate + Adenylyl sulfate (R00529, EC 2.7.7.4). Catalysed by sulfate adenylyltransferase subunit 2: SAMN05660242_2472.
Sulfite <=> Hydrogen sulfide. Hydrogen sulfide + 3 NADP+ + 3 H2O <=> Sulfite + 3 NADPH + 3 H+ (R00858, EC 1.8.1.2). Catalysed by anaerobic sulfite reductase subunit C: SAMN05660242_0288; anaerobic sulfite reductase subunit A: SAMN05660242_0290.
L-Serine => O-Acetyl-L-serine. L-Serine + Acetyl-CoA <=> O-Acetyl-L-serine + CoA (R00586, EC 2.3.1.30). Catalysed by serine O-acetyltransferase: SAMN05660242_2005.
Sulfite <=> Hydrogen sulfide. Sulfite + 3 NADH + 3 H+ <=> Hydrogen sulfide + 3 NAD+ + 3 H2O (R10146). Catalysed by anaerobic sulfite reductase subunit C: SAMN05660242_0288; anaerobic sulfite reductase subunit A: SAMN05660242_0290.

This pathway is Sulfur metabolism - Thermoanaerobacterium sp. RBIITD.
KEGG pathway thed00920
Class: Metabolism > Energy metabolism

Sulfur is an essential element for life and the metabolism of organic sulfur compounds plays an important role in the global sulfur cycle. Sulfur occurs in various oxidation states ranging from +6 in sulfate to -2 in sulfide (H2S). Sulfate reduction can occur in both an energy consuming assimilatory pathway and an energy producing dissimilatory pathway. The assimilatory pathway, which is found in a wide range of organisms, produces reduced sulfur compounds for the biosynthesis of S-containing amino acids and does not lead to direct excretion of sulfide. In the dissimilatory pathway, which is restricted to obligatory anaerobic bacterial and archaeal lineages, sulfate (or sulfur) is the terminal electron acceptor of the respiratory chain producing large quantities of inorganic sulfide. Both pathways start from the activation of sulfate by reaction with ATP to form adenylyl sulfate (APS). In the assimilatory pathway APS is converted to 3'-phosphoadenylyl sulfate (PAPS) and then reduced to sulfite, and sulfite is further reduced to sulfide by the assimilatory sulfite reductase. In the dissimilatory pathway APS is directly reduced to sulfite, and sulfite is further reduced to sulfide by the dissimilatory sulfite reductase. The capacity for oxidation of sulfur is quite widespread among bacteria and archaea, comprising phototrophs and chemolithoautotrophs. The SOX (sulfur-oxidation) system is a well-known sulfur oxidation pathway and is found in both photosynthetic and non-photosynthetic sulfur-oxidizing bacteria. Green sulfur bacteria and purple sulfur bacteria carry out anoxygenic photosynthesis with reduced sulfur compounds such as sulfide and elemental sulfur, as well as thiosulfate (in some species with the SOX system), as the electron donor for photoautotrophic growth. In some chemolithoautotrophic sulfur oxidizers (such as Thiobacillus denitrificans), it has been suggested that dissimilatory sulfur reduction enzymes operate in the reverse direction, forming a sulfur oxidation pathway from sulfite to APS and then to sulfate.

Modules complete in this genome:
Cysteine biosynthesis, serine => cysteine (M00021)
